Organism: Fragaria vesca
Source: MapMan bin assignment (PLAZA 5.0)

Genes assigned to this bin (2):
- FvH4_2g06211
- FvH4_2g06220

MapMan bin: Protein homeostasis > autophagy > phagophore expansion > membrane shuttling > ATG9-2-18 membrane-recruiting complex > component ATG2
Identifier: 19.3.3.5.1.2
Parent bin: Protein homeostasis > autophagy > phagophore expansion > membrane shuttling > ATG9-2-18 membrane-recruiting complex
